Taurine biosynthesis in Channa argus

Class: Organosulfur biosynthesis. Proteins placed by automatic annotation (unreviewed entries).

Sub-pathway: hypotaurine from L-cysteine
Step 1 of 2: cysteine dioxygenase (EC 1.13.11.20). Genes: EXN66_Car011297 (A0A6G1PZ50)
  L-cysteine + O2 = 3-sulfino-L-alanine + H(+) [RHEA:20441]
